Organism: Mus musculus (translated from human by orthology)
Evidence: text mining, prediction, high-throughput screens or automatic expansion of pathway diagrams; not curated as such by hand

Text-mined or predicted regulation:
1. Transcription factors without a cited paper, each regulates transcription of [this gene product]: Ctcf, Egr1, Esr1, Fos, Hnf4a, Tal1, Tfap2c [PAZAR, DoRothEA confidence D]; E2f4 [ARACNe-GTEx, PAZAR, DoRothEA confidence D]; Yy1 [ENCODE-proximal]

Target: Creld2
Identifier: Q9CYA0
Protein name: Protein disulfide isomerase Creld2